Organism: Salipiger bermudensis HTCC2601. Proteins placed by automatic annotation (unreviewed entries).

Sub-pathway: L-cysteine from L-serine
Step 1 of 2: serine O-acetyltransferase (EC 2.3.1.30). Genes: R2601_08391 (Q0FJK6)
  L-serine + acetyl-CoA = O-acetyl-L-serine + CoA [RHEA:24560]

Pathway: L-cysteine biosynthesis (amino-acid biosynthesis) in Salipiger bermudensis HTCC2601.
